One subsystem of EMBL GEMs Bradyrhizobium erythrophlei MT12, a genome-scale metabolic model of Bradyrhizobium erythrophlei MT12: 34 reactions and 39 genes.
The model file names no subsystems; reactions are grouped by the subsystem or pathway that their identifiers have in BiGG, VMH, KEGG or MetaCyc, so a group may be only a fragment of its pathway.

1. Acetylornithine deacetylase, EC 3.5.1.16
   N2-Acetyl-L-ornithine + H2O → Acetate + Ornithine  (cytosol)
   Genes: WP_092113266.1 or WP_092115012.1

2. Ornithine carbamoyltransferase, EC 2.1.3.3
   Carbamoyl phosphate + Ornithine ⇌ L-Citrulline + H+ + Phosphate  (cytosol)
   Genes: WP_092123050.1

3. Argininosuccinate synthase, EC 6.3.4.5
   L-Aspartate + ATP + L-Citrulline → AMP + N(omega)-(L-Arginino)succinate + H+ + Diphosphate  (cytosol)
   Genes: WP_092117256.1 or WP_092121347.1

4. Argininosuccinate lyase, EC 4.3.2.1
   N(omega)-(L-Arginino)succinate ⇌ L-Arginine + Fumarate  (cytosol)
   Genes: WP_092121347.1 or WP_092123272.1

5. Ornithine cyclodeaminase, EC 4.3.1.12
   Ornithine → Ammonium + L-Proline  (cytosol)
   Genes: WP_092115152.1

6. Proline dehydrogenase, EC 1.5.99.8
   FAD + L-Proline → 1-Pyrroline-5-carboxylate + FADH2 + H+  (cytosol)
   Genes: WP_092116527.1

7. 1-pyrroline-5-carboxylate dehydrogenase, EC 1.5.1.12
   1-Pyrroline-5-carboxylate + 2 H2O + NAD+ → L-Glutamate + H+ + NADH  (cytosol)
   Genes: WP_092116527.1

8. N-acetylglutamate synthase, EC 2.3.1.1
   Acetyl-CoA + L-Glutamate → N-Acetyl-L-glutamate + CoA + H+  (cytosol)
   Genes: WP_092120160.1

9. Acetylglutamate kinase, EC 2.7.2.8
   N-Acetyl-L-glutamate + ATP → N-Acetyl-L-glutamyl 5-phosphate + ADP  (cytosol)
   Genes: WP_092122647.1

10. N-acetyl-g-glutamyl-phosphate reductase, EC 1.2.1.38
   N-Acetyl-L-glutamate 5-semialdehyde + NADP+ + Phosphate ⇌ N-Acetyl-L-glutamyl 5-phosphate + H+ + NADPH  (cytosol)
   Genes: WP_092113845.1

11. Acetylornithine transaminase, EC 2.6.1.11
   N2-Acetyl-L-ornithine + 2-Oxoglutarate ⇌ N-Acetyl-L-glutamate 5-semialdehyde + L-Glutamate  (cytosol)
   Genes: WP_092123048.1 or WP_092125124.1

12. N-acetylornithine deacetylase
   N-Acetyl-L-glutamate 5-semialdehyde + H2O → Acetate + L-Glutamate 5-semialdehyde  (cytosol)
   Genes: WP_092113266.1 or WP_092115012.1

13. L-glutamate 5-semialdehyde dehydratase (spontaneous)
   L-Glutamate 5-semialdehyde → 1-Pyrroline-5-carboxylate + H+ + H2O  (cytosol)
   Genes: none (spontaneous)

14. Pyrroline-5-carboxylate reductase, EC 1.5.1.2
   1-Pyrroline-5-carboxylate + 2 H+ + NADPH → NADP+ + L-Proline  (cytosol)
   Genes: WP_092124113.1

15. Glutamate 5-kinase, EC 2.7.2.11
   ATP + L-Glutamate → ADP + L-Glutamate 5-phosphate  (cytosol)
   Genes: WP_092121662.1

16. Glutamate-5-semialdehyde dehydrogenase, EC 1.2.1.41
   L-Glutamate 5-phosphate + H+ + NADPH → L-Glutamate 5-semialdehyde + NADP+ + Phosphate  (cytosol)
   Genes: WP_092121659.1

17. 2-keto-4-methylthiobutyrate transamination, EC 2.6.1.5, 2.6.1.57
   L-Glutamate + 2-keto-4-methylthiobutyrate → 2-Oxoglutarate + L-Methionine  (cytosol)
   Genes: WP_092115206.1

18. 4-aminobutyrate transaminase, EC 2.6.1.19
   4-Aminobutanoate + 2-Oxoglutarate → L-Glutamate + Succinic semialdehyde  (cytosol)
   Genes: WP_092119216.1 or WP_092123048.1

19. Succinate-semialdehyde dehydrogenase (NAD), EC 1.2.1.24
   H2O + NAD+ + Succinic semialdehyde → 2 H+ + NADH + Succinate  (cytosol)
   Genes: WP_092118244.1 or WP_092120617.1 or WP_092123280.1 or WP_092123930.1

20. Succinate-semialdehyde dehydrogenase (NADP), EC 1.2.1.79
   H2O + NADP+ + Succinic semialdehyde → 2 H+ + NADPH + Succinate  (cytosol)
   Genes: WP_092114868.1 or WP_092118244.1 or WP_092120617.1 or WP_092123930.1 or WP_092124960.1

21. Ornithine transaminase, EC 2.6.1.13
   2-Oxoglutarate + Ornithine → L-Glutamate + L-Glutamate 5-semialdehyde  (cytosol)
   Genes: WP_092123048.1 or WP_092124980.1 or WP_092125124.1

22. Putrescine Transaminase, EC 2.6.1.82
   2-Oxoglutarate + Putrescine → 4-Aminobutanal + L-Glutamate  (cytosol)
   Genes: WP_092125124.1

23. Aminobutyraldehyde dehydrogenase, EC 1.2.1.3
   4-Aminobutanal + H2O + NAD+ → 4-Aminobutanoate + 2 H+ + NADH  (cytosol)
   Genes: WP_092123944.1

24. Ornithine Decarboxylase, EC 4.1.1.17
   H+ + Ornithine → CO2 + Putrescine  (cytosol)
   Genes: WP_092115148.1 or WP_092123751.1

25. Spermidine synthase, EC 2.5.1.16
   S-Adenosylmethioninamine + Putrescine → 5-Methylthioadenosine + H+ + Spermidine  (cytosol)
   Genes: WP_092116227.1 or WP_092125006.1

26. 5  methylthioadenosine phosphorylase, EC 2.4.2.28
   5-Methylthioadenosine + Phosphate → Adenine + 5-Methylthio-5-deoxy-D-ribose 1-phosphate  (cytosol)
   Genes: WP_092115559.1

27. 5-methylthioribose-1-phosphate isomerase, EC 5.3.1.23
   5-Methylthio-5-deoxy-D-ribose 1-phosphate ⇌ 5-Methylthio-5-deoxy-D-ribulose 1-phosphate  (cytosol)
   Genes: WP_092114631.1 or WP_092115558.1

28. 5-Methylthio-5-deoxy-D-ribulose 1-phosphate dehydratase, EC 4.2.1.109
   5-Methylthio-5-deoxy-D-ribulose 1-phosphate → H2O + 2,3-diketo-5-methylthio-1-phosphopentane  (cytosol)
   Genes: WP_092125175.1

29. 2 3 diketo 5 methylthio 1 phosphopentane degradation reaction
   3 H2O + 2,3-diketo-5-methylthio-1-phosphopentane → Formate + 6 H+ + Phosphate + 2-keto-4-methylthiobutyrate  (cytosol)

30. Adenosylmethionine decarboxylase, EC 4.1.1.50
   S-Adenosyl-L-methionine + H+ → S-Adenosylmethioninamine + CO2  (cytosol)

31. Agmatinase, EC 3.5.3.11
   Agmatine + H2O → Putrescine + Urea  (cytosol)
   Genes: WP_092122873.1

32. Aminopeptidase (pro-gly)
   H2O + L-Prolinylglycine → Glycine + L-Proline  (cytosol)
   Genes: WP_092113469.1 or WP_092119056.1

33. Carbamoyl-phosphate synthase (glutamine-hydrolysing), EC 6.3.5.5
   2 ATP + L-Glutamine + H2O + Bicarbonate → 2 ADP + Carbamoyl phosphate + L-Glutamate + 2 H+ + Phosphate  (cytosol)
   Genes: WP_092124136.1 or WP_092124141.1 or (WP_092124136.1 and WP_092124141.1)

34. 5-methylthioribose kinase, EC 2.7.1.100
   5-Methylthio-D-ribose + ATP → ADP + H+ + 5-Methylthio-5-deoxy-D-ribose 1-phosphate  (cytosol)
   Genes: WP_092114631.1

Subsystem: Arginine and proline metabolism